MapMan bin: DNA damage response > homologous recombination repair (HR) > DNA resection MRE11-RAD50-NBS1 (MRN) complex > component MRE11
Species: Oryza brachyantha
Database: MapMan bin assignment (PLAZA 5.0)
Identifier: 14.3.3.1
Parent bin: DNA damage response > homologous recombination repair (HR) > DNA resection MRE11-RAD50-NBS1 (MRN) complex

Genes assigned to this bin (2):
- LOC102722851 (double-strand break repair protein MRE11)
- OB08G14770
